Organism: Candidatus Tokpelaia hoelldobleri. Proteins placed by automatic annotation (unreviewed entries).

Member: ribonucleoside-diphosphate reductase (EC 1.17.4.1). Genes: nrdF (BHV28_11290, A0A1U9JVB3), BHV28_11300 (A0A1U9JVE1)
  a 2'-deoxyribonucleoside 5'-diphosphate + [thioredoxin]-disulfide + H2O = a ribonucleoside 5'-diphosphate + [thioredoxin]-dithiol [RHEA:23252]

Pathway: DNA replication (genetic information processing) in Candidatus Tokpelaia hoelldobleri.
